One subsystem of 1907662.33 (emmamglass/ProbioticsAndWomensHealth), a genome-scale metabolic model of Raoultibacter timonensis: 3 reactions and 3 genes.
The model file names no subsystems; reactions are grouped by the subsystem or pathway that their identifiers have in BiGG, VMH, KEGG or MetaCyc, so a group may be only a fragment of its pathway.
Gene identifiers with a prefix, such as dalk:DSCA_58830, appear to be sequence matches in KEGG and can belong to other species.

1. Acyl-Coa Oxidase, EC 1.3.3.6
   Myristoyl-CoA + O2 → (2E)-Tetradecenoyl-CoA + H2O2  (cytosol)
   Genes: dalk:DSCA_58830 or kyr:CVV65_07825

2. Acyl-Coa Oxidase, EC 1.3.3.6
   O2 + Palmitoyl-CoA → (2E)-Hexadecenoyl-CoA + H2O2  (cytosol)
   Genes: dalk:DSCA_58830 or kyr:CVV65_07825

3. Acyl-Coa Oxidase, EC 1.3.3.6
   Hexanoyl-CoA + O2 → (2E)-Hexenoyl-CoA + H2O2  (cytosol)
   Genes: dalk:DSCA_58830 or fnu:FN1424 or kyr:CVV65_07825

Subsystem: fatty acid beta-oxidation II (peroxisome)